Polyprenyl Metabolism in Pacificimonas flava JLT2015
Subsystem of EMBL GEMs Pacificimonas flava JLT2015, a genome-scale metabolic model of Pacificimonas flava JLT2015. It holds 3 reactions and 2 genes.
The model file names no subsystems; reactions are grouped by the subsystem or pathway that their identifiers have in BiGG, VMH, KEGG or MetaCyc, so a group may be only a fragment of its pathway.

1. Decaprenyl synthase, EC 2.5.1.91
   Farnesyl diphosphate + 7 Isopentenyl diphosphate -> 7 Diphosphate + All trans Decaprenyl diphosphate  (cytosol)
   Genes: WP_008599948.1

2. Undecaprenyl-diphosphate synthase
   Isopentenyl diphosphate + All trans Decaprenyl diphosphate -> Diphosphate + Undecaprenyl diphosphate  (cytosol)
   Genes: WP_008599948.1

3. 2C-methyl-D-erythritol 2,4 cyclodiphosphate dehydratase
   2-C-methyl-D-erythritol 2,4-cyclodiphosphate + H+ -> 1-hydroxy-2-methyl-2-(E)-butenyl 4-diphosphate + H2O  (cytosol)
   Genes: WP_008603299.1

Genes: WP_008599948.1, WP_008603299.1